Nucleotide metabolism > pyrimidines > de novo biosynthesis > UMP synthase
Cucumis sativus L., MapMan bin assignment (PLAZA 5.0)

Identifier: 6.2.1.5
Parent bin: Nucleotide metabolism > pyrimidines > de novo biosynthesis

Genes assigned to this bin (1):
- CsaV3_5G024820
